Minicystis-rosea (paromita98/RECONSTRUCTION-OF-GENOME-SCALE-METABOLIC-MODEL): hypusine biosynthesis
Organism: Minicystis rosea
4 reactions and 1 gene.

- 2 H+ + NADH + Dehydrospermidine -> NAD + Spermidine in the cytosol. spermidine:NAD+ oxidoreductase (EC 2.5.1.46, 1.1.1.249), encoded by NZ_CP016211_1_7011471_7010626.
- Spermidine + [enzyme]-lysine <-> H+ + 1,3-Propanediamine + [eIF5A-precursor]-deoxyhypusine in the cytosol. Spermidine:eIF5A-lysine 4-aminobutyltransferase (propane-1,3-diamine-forming) (EC 2.5.1.46, 1.1.1.249), encoded by NZ_CP016211_1_7011471_7010626.
- [enzyme]-lysine + Dehydrospermidine <-> 1,3-Propanediamine + N-(4-Aminobutylidene)-[enzyme]-lysine in the cytosol. dehydrospermidine:[enzyme]-lysine N-4-aminobutylidenetransferase (EC 2.5.1.46, 1.1.1.249), encoded by NZ_CP016211_1_7011471_7010626.
- H+ + NADH + N-(4-Aminobutylidene)-[enzyme]-lysine -> NAD + [eIF5A-precursor]-deoxyhypusine in the cytosol. [eIF5A-precursor]-deoxyhypusine:NAD+ oxidoreductase (EC 2.5.1.46, 1.1.1.249), encoded by NZ_CP016211_1_7011471_7010626.